Betaine biosynthesis via choline pathway in Drymodes brunneopygia

Class: Amine and polyamine biosynthesis. Proteins placed by automatic annotation (unreviewed entries).

Sub-pathway: betaine aldehyde from choline (cytochrome c reductase route)
Step 1 of 1: choline dehydrogenase (EC 1.1.99.1). Genes: Chdh (DRYBRU_R07406, A0A7L3K1V7)
  choline + A = betaine aldehyde + AH2 [RHEA:17433]
